# Protein homeostasis > ubiquitin-proteasome system > 26S proteasome > 19S regulatory particle > non-ATPase components

Organism: Glycine max
Source: MapMan bin assignment (PLAZA 5.0)

Protein homeostasis > ubiquitin-proteasome system > 26S proteasome > 19S regulatory particle > non-ATPase components > regulatory component RPN1 (2):
LOC100777078, LOC100799779

Protein homeostasis > ubiquitin-proteasome system > 26S proteasome > 19S regulatory particle > non-ATPase components > regulatory component RPN11 (4):
- LOC100778174 (26S proteasome non-ATPase regulatory subunit 14 homolog)
- LOC100787992 (26S proteasome non-ATPase regulatory subunit 14-like)
- LOC100813116 (26S proteasome non-ATPase regulatory subunit 14 homolog)
- LOC100817264 (26S proteasome non-ATPase regulatory subunit 14 homolog)

Protein homeostasis > ubiquitin-proteasome system > 26S proteasome > 19S regulatory particle > non-ATPase components > regulatory component RPN12 (2):
LOC100803720 LOC100785835

Protein homeostasis > ubiquitin-proteasome system > 26S proteasome > 19S regulatory particle > non-ATPase components > regulatory component RPN13 (2):
- LOC100799938 (26S proteasome regulatory subunit RPN13)
- LOC100815281 (26S proteasome regulatory subunit RPN13)

Protein homeostasis > ubiquitin-proteasome system > 26S proteasome > 19S regulatory particle > non-ATPase components > regulatory component RPN2 (2):
LOC100817941, LOC100790425

Protein homeostasis > ubiquitin-proteasome system > 26S proteasome > 19S regulatory particle > non-ATPase components > regulatory component RPN3 (4):
LOC100814379, LOC100819526, LOC100787034, LOC100779667

Protein homeostasis > ubiquitin-proteasome system > 26S proteasome > 19S regulatory particle > non-ATPase components > regulatory component RPN5 (5):
- LOC100787312 (26S proteasome non-ATPase regulatory subunit 12 homolog B)
- LOC100791893 (26S proteasome non-ATPase regulatory subunit 12 homolog A)
- LOC100793755 (26S proteasome non-ATPase regulatory subunit 12 homolog A)
- LOC100801382 (26S proteasome non-ATPase regulatory subunit 12 homolog A)
- LOC100817016 (26S proteasome non-ATPase regulatory subunit 12 homolog A)

Protein homeostasis > ubiquitin-proteasome system > 26S proteasome > 19S regulatory particle > non-ATPase components > regulatory component RPN6 (4):
- LOC100777365 (26S proteasome non-ATPase regulatory subunit 11 homolog)
- Glyma.14G139632
- LOC100780845 (26S proteasome non-ATPase regulatory subunit 11 homolog)
- LOC100796188 (26S proteasome non-ATPase regulatory subunit 11 homolog)

Protein homeostasis > ubiquitin-proteasome system > 26S proteasome > 19S regulatory particle > non-ATPase components > regulatory component RPN7 (3):
- LOC100789022 (26S proteasome non-ATPase regulatory subunit 6 homolog)
- LOC100810692 (probable 26S proteasome non-ATPase regulatory subunit 6-like)
- LOC100802610 (26S proteasome non-ATPase regulatory subunit 6 homolog)

Protein homeostasis > ubiquitin-proteasome system > 26S proteasome > 19S regulatory particle > non-ATPase components > regulatory component RPN8 (2):
LOC100790393, LOC100815353

Protein homeostasis > ubiquitin-proteasome system > 26S proteasome > 19S regulatory particle > non-ATPase components > regulatory component RPN9 (2):
LOC100804455 LOC100793480

Protein homeostasis > ubiquitin-proteasome system > 26S proteasome > 19S regulatory particle > non-ATPase components > regulatory component RPN10 (4):
LOC100814594, LOC100803975, LOC100780583, LOC100791370

Identifier: 19.2.5.2.2
Parent bin: Protein homeostasis > ubiquitin-proteasome system > 26S proteasome > 19S regulatory particle
Child terms with annotated genes: Protein homeostasis > ubiquitin-proteasome system > 26S proteasome > 19S regulatory particle > non-ATPase components > regulatory component RPN1 (2); Protein homeostasis > ubiquitin-proteasome system > 26S proteasome > 19S regulatory particle > non-ATPase components > regulatory component RPN11 (4); Protein homeostasis > ubiquitin-proteasome system > 26S proteasome > 19S regulatory particle > non-ATPase components > regulatory component RPN12 (2); Protein homeostasis > ubiquitin-proteasome system > 26S proteasome > 19S regulatory particle > non-ATPase components > regulatory component RPN13 (2); Protein homeostasis > ubiquitin-proteasome system > 26S proteasome > 19S regulatory particle > non-ATPase components > regulatory component RPN2 (2); Protein homeostasis > ubiquitin-proteasome system > 26S proteasome > 19S regulatory particle > non-ATPase components > regulatory component RPN3 (4); Protein homeostasis > ubiquitin-proteasome system > 26S proteasome > 19S regulatory particle > non-ATPase components > regulatory component RPN5 (5); Protein homeostasis > ubiquitin-proteasome system > 26S proteasome > 19S regulatory particle > non-ATPase components > regulatory component RPN6 (4); Protein homeostasis > ubiquitin-proteasome system > 26S proteasome > 19S regulatory particle > non-ATPase components > regulatory component RPN7 (3); Protein homeostasis > ubiquitin-proteasome system > 26S proteasome > 19S regulatory particle > non-ATPase components > regulatory component RPN8 (2); Protein homeostasis > ubiquitin-proteasome system > 26S proteasome > 19S regulatory particle > non-ATPase components > regulatory component RPN9 (2); Protein homeostasis > ubiquitin-proteasome system > 26S proteasome > 19S regulatory particle > non-ATPase components > regulatory component RPN10 (4)
